tRNA modification in Paeniclostridium sordellii AM370

Genome GCF_002865995.1 (Clostridia); 37 of 67 orthologous groups present.

- DusA, tRNA-dihydrouridine synthase (COG0042; EC 1.3.1.91): RSJ16_RS17125 (WP_055332914.1, 322 aa)
  (1) 5,6-dihydrouridine(20) in tRNA + NADP(+) = uridine(20) in tRNA + NADPH + H(+). (2) 5,6-dihydrouridine(20) in tRNA + NAD(+) = uridine(20) in tRNA + NADH + H(+)
- MiaA, tRNA A37 N6-isopentenylltransferase MiaA (COG0324; EC 2.5.1.75): RSJ16_RS11965 (WP_101509007.1, 313 aa)
  adenosine(37) in tRNA + dimethylallyl diphosphate = N(6)-dimethylallyladenosine(37) in tRNA + diphosphate
- MiaB, tRNA A37 methylthiotransferase MiaB (COG0621; EC 2.8.4.3): RSJ16_RS03615 (WP_101508216.1, 433 aa), RSJ16_RS04390 (WP_021128851.1, 444 aa), RSJ16_RS12015 (WP_021127948.1, 477 aa)
  N(6)-dimethylallyladenosine(37) in tRNA + (sulfur carrier)-SH + AH2 + 2 S-adenosyl-L-methionine = 2-methylsulfanyl-N(6)-dimethylallyladenosine(37) in tRNA + (sulfur carrier)-H + 5'-deoxyadenosine + L-methionine + A + S-adenosyl-L-homocysteine + 2 H(+)
- TsaB, tRNA A37 threonylcarbamoyladenosine modification protein TsaB (COG1214): RSJ16_RS16780 (WP_101509349.1, 238 aa)
- TsaC, tRNA A37 threonylcarbamoyladenosine synthetase subunit TsaC/SUA5/YrdC (COG0009; EC 2.7.7.87): RSJ16_RS01410 (WP_057567254.1, 347 aa), RSJ16_RS04670 (WP_057543535.1, 345 aa)
  L-threonine + hydrogencarbonate + ATP = L-threonylcarbamoyladenylate + diphosphate + H2O
- TsaD, tRNA A37 threonylcarbamoyltransferase TsaD (COG0533; EC 2.3.1.234): RSJ16_RS14540 (WP_101509204.1, 322 aa), RSJ16_RS16770 (WP_054631097.1, 337 aa)
  L-threonylcarbamoyladenylate + adenosine(37) in tRNA = N(6)-L-threonylcarbamoyladenosine(37) in tRNA + AMP + H(+)
- TsaE, tRNA A37 threonylcarbamoyladenosine biosynthesis protein TsaE (COG0802): RSJ16_RS16785 (WP_057544162.1, 150 aa)
- TcdA, tRNA A37 threonylcarbamoyladenosine dehydratase (COG1179): RSJ16_RS03290 (WP_057561318.1, 234 aa)
- TrmB, tRNA G46 N7-methylase TrmB (COG0220; EC 2.1.1.33): RSJ16_RS09590 (WP_055328771.1, 213 aa)
  guanosine(46) in tRNA + S-adenosyl-L-methionine = N(7)-methylguanosine(46) in tRNA + S-adenosyl-L-homocysteine
- TrmD, tRNA G37 N-methylase TrmD (COG0336; EC 2.1.1.228): RSJ16_RS14295 (WP_021127823.1, 230 aa)
  guanosine(37) in tRNA + S-adenosyl-L-methionine = N(1)-methylguanosine(37) in tRNA + S-adenosyl-L-homocysteine + H(+)
- MnmA, tRNA U34 2-thiouridine synthase MnmA/TrmU, contains the PP-loop ATPase domain (COG0482; EC 2.8.1.13): RSJ16_RS04005 (WP_101508242.1, 361 aa)
  S-sulfanyl-L-cysteinyl-[protein] + uridine(34) in tRNA + AH2 + ATP = 2-thiouridine(34) in tRNA + L-cysteinyl-[protein] + A + AMP + diphosphate + H(+)
- MnmE, tRNA U34 5-carboxymethylaminomethyl modifying GTPase MnmE/TrmE (COG0486): RSJ16_RS12865 (WP_101509061.1, 556 aa), RSJ16_RS17610 (WP_057544112.1, 459 aa)
- MnmG, tRNA U34 5-carboxymethylaminomethyl modifying enzyme MnmG/GidA (COG0445): RSJ16_RS17605 (WP_055332869.1, 631 aa)
- PcnB, tRNA nucleotidyltransferase/poly(A) polymerase (COG0617; EC 2.7.7.72): RSJ16_RS14490 (WP_101509201.1, 398 aa)
  a tRNA precursor + 2 CTP + ATP = a tRNA with a 3' CCA end + 3 diphosphate
- QueA, S-adenosylmethionine:tRNA-ribosyltransferase-isomerase (queuine synthetase) (COG0809; EC 2.4.99.17): RSJ16_RS15455 (WP_101509261.1, 341 aa)
  7-aminomethyl-7-carbaguanosine(34) in tRNA + S-adenosyl-L-methionine = epoxyqueuosine(34) in tRNA + adenine + L-methionine + 2 H(+)
- QueE, 7-carboxy-7-deazaguanine synthase NrdG/QueE (COG0602; EC:4.3.99.3): RSJ16_RS01005 (WP_021127167.1, 179 aa), RSJ16_RS02505 (WP_021121341.1, 167 aa)
  6-carboxy-5,6,7,8-tetrahydropterin + H(+) = 7-carboxy-7-carbaguanine + NH4(+)
- QueG, Epoxyqueuosine reductase QueG (queuosine biosynthesis) (COG1600; EC 1.17.99.6): RSJ16_RS07260 (WP_101508524.1, 354 aa), RSJ16_RS15935 (WP_057562563.1, 297 aa)
  epoxyqueuosine(34) in tRNA + AH2 = queuosine(34) in tRNA + A + H2O
- SelU, tRNA 2-selenouridine synthase SelU, contains rhodanese domain (COG2603; EC 2.5.1.-): RSJ16_RS04385 (WP_021128852.1, 349 aa)
- SpoU, tRNA G18 (ribose-2'-O)-methylase SpoU (COG0566; EC 2.1.1.34): RSJ16_RS00690 (WP_021121701.1, 244 aa), RSJ16_RS15840 (WP_021127693.1, 265 aa)
  guanosine(18) in tRNA + S-adenosyl-L-methionine = 2'-O-methylguanosine(18) in tRNA + S-adenosyl-L-homocysteine + H(+)
- TadA, tRNA(Arg) A34 adenosine deaminase TadA (COG0590; EC 3.5.4.33): RSJ16_RS00305 (WP_101508044.1, 150 aa)
  adenosine(34) in tRNA + H2O + H(+) = inosine(34) in tRNA + NH4(+)
- RluF, tRNA(Tyr)-35 pseudouridylate synthase RluF (COG1187): RSJ16_RS10740 (WP_021129376.1, 238 aa), RSJ16_RS16065 (WP_101509446.1, 240 aa)
- Tgt, Queuine/archaeosine tRNA-ribosyltransferase (COG0343; EC 2.4.2.29): RSJ16_RS15445 (WP_021127763.1, 373 aa)
  7-aminomethyl-7-carbaguanine + guanosine(34) in tRNA = 7-aminomethyl-7-carbaguanosine(34) in tRNA + guanine
- TilS, tRNA(Ile)-lysidine synthase TilS/MesJ or tRNA-C32 2-thiocytidine synthase TtcA (COG0037; EC 6.3.4.19;EC 2.8.1.-): RSJ16_RS03840 (WP_021125393.1, 286 aa), RSJ16_RS17155 (WP_101509357.1, 462 aa), RSJ16_RS17300 (WP_057567223.1, 241 aa)
  cytidine(34) in tRNA(Ile2) + L-lysine + ATP = lysidine(34) in tRNA(Ile2) + AMP + diphosphate + H(+)
- TmcAL, tRNA(Met) C34-N4-acetylcytidine synthase TmcAL (COG1323; EC 6.3.4.-): RSJ16_RS14650 (WP_101509208.1, 421 aa)
- Trm4, tRNA-C34 or C48 C5-methylase Trm4/Trm9 (COG0144; EC:2.1.1.229;EC 2.1.1.-): RSJ16_RS01945 (WP_101508103.1, 432 aa), RSJ16_RS14730 (WP_101509214.1, 441 aa)
  5-(carboxymethyl)uridine(34) in tRNA + S-adenosyl-L-methionine = 5-(2-methoxy-2-oxoethyl)uridine(34) in tRNA + S-adenosyl-L-homocysteine
- TrmA, tRNA/tmRNA/rRNA uracil-C5-methylase, TrmA/RlmC/RlmD family (COG2265; EC 2.1.1.35;EC 2.1.1.189;EC 2.1.1.190): RSJ16_RS01720 (WP_021130199.1, 452 aa), RSJ16_RS16060 (WP_055330605.1, 453 aa)
  uridine(54) in tRNA + S-adenosyl-L-methionine = 5-methyluridine(54) in tRNA + S-adenosyl-L-homocysteine + H(+); uridine(747) in 23S rRNA + S-adenosyl-L-methionine = 5-methyluridine(747) in 23S rRNA + S-adenosyl-L-homocysteine + H(+); uridine(1939) in 23S rRNA + S-adenosyl-L-methionine = 5-methyluridine(1939) in 23S rRNA + S-adenosyl-L-homocysteine + H(+)
- TrmFO, Folate-dependent tRNA-U54 methylase TrmFO/GidA (COG1206; EC 2.1.1.74): RSJ16_RS04120 (WP_021128900.1, 427 aa)
  (1) uridine(54) in tRNA + (6R)-5,10-methylene-5,6,7,8-tetrahydrofolate + NADH + H(+) = 5-methyluridine(54) in tRNA + (6S)-5,6,7,8-tetrahydrofolate + NAD(+). (2) uridine(54) in tRNA + (6R)-5,10-methylene-5,6,7,8-tetrahydrofolate + NADPH + H(+) = 5-methyluridine(54) in tRNA + (6S)-5,6,7,8-tetrahydrofolate + NADP(+)
- CmoB, tRNA-U34 carboxymethyltransferase CmoB (COG0500; EC 2.5.1.-): RSJ16_RS12585 (WP_101509045.1, 387 aa), RSJ16_RS13525 (WP_057561750.1, 250 aa)
- CmoM, tRNA-U34 5-carboxymethoxyuridine methylase CmoM (COG2227; EC:2.1.1.-): RSJ16_RS04935 (WP_101508322.1, 263 aa)
- TapT, tRNA-U47 aminocarboxypropyltransferase TapT (COG1187; EC:2.5.1.25): RSJ16_RS10740 (WP_021129376.1, 238 aa), RSJ16_RS16065 (WP_101509446.1, 240 aa)
  a uridine in tRNA + S-adenosyl-L-methionine = a 3-[(3S)-3-amino-3-carboxypropyl]uridine in tRNA + S-methyl-5'-thioadenosine + H(+)
- TrmK, tRNA-A22 N1-methylase (COG2384; EC 2.1.1.217): RSJ16_RS07075 (WP_237164373.1, 234 aa)
  adenosine(22) in tRNA + S-adenosyl-L-methionine = N(1)-methyladenosine(22) in tRNA + S-adenosyl-L-homocysteine + H(+)
- TrmL, tRNA(Leu) C34 or U34 (ribose-2'-O)-methylase TrmL, contains SPOUT domain (COG0219; EC 2.1.1.207): RSJ16_RS15915 (WP_021122322.1, 156 aa)
  (1) cytidine(34) in tRNA + S-adenosyl-L-methionine = 2'-O-methylcytidine(34) in tRNA + S-adenosyl-L-homocysteine + H(+). (2) 5-carboxymethylaminomethyluridine(34) in tRNA(Leu) + S-adenosyl-L-methionine = 5-carboxymethylaminomethyl-2'-O-methyluridine(34) in tRNA(Leu) + S-adenosyl-L-homocysteine + H(+)
- TrmN6, tRNA1(Val) A37 N6-methylase TrmN6 (COG4123; EC 2.1.1.223): RSJ16_RS01110 (WP_101508053.1, 250 aa)
  adenosine(37) in tRNA1(Val) + S-adenosyl-L-methionine = N(6)-methyladenosine(37) in tRNA1(Val) + S-adenosyl-L-homocysteine + H(+)
- TrmR, tRNA 5-hydroxyU34 O-methylase TrmR/YrrM (COG4122; EC 2.1.1.-): RSJ16_RS08495 (WP_057585210.1, 223 aa), RSJ16_RS14425 (WP_055331081.1, 222 aa)
- Trm14, tRNA-G6 N2-methylase Trm14 (COG0116; EC 2.1.1.256): RSJ16_RS12155 (WP_057564606.1, 385 aa)
  guanosine(6) in tRNA + S-adenosyl-L-methionine = N(2)-methylguanosine(6) in tRNA + S-adenosyl-L-homocysteine + H(+)
- TruA, tRNA-U38,U39,U40 pseudouridine synthase TruA (COG0101; EC 5.4.99.12): RSJ16_RS00950 (WP_021127568.1, 243 aa), RSJ16_RS12125 (WP_057539135.1, 245 aa)
  uridine(38/39/40) in tRNA = pseudouridine(38/39/40) in tRNA
- TruB, tRNA-U55 pseudouridine synthase TruB (COG0130; EC 5.4.99.25): RSJ16_RS04330 (WP_054631508.1, 301 aa)
  uridine(55) in tRNA = pseudouridine(55) in tRNA
Not found in this genome: MiaE (COG4445), Bud32 (COG3642), Pcc1 (COG2892), Trm11 (COG1041), MnmC (COG4121), QueC (COG0603), QueD (COG0720), QueFC (COG0780), CCA1 (COG1746), Cgi121 (COG1617), Gcd14 (COG2519), Pus10 (COG1258), SEN2 (COG1676), Tan1 (COG1818), Thg1 (COG4021), TiaS (COG1571), TmcA (COG1444), Trl1 (COG5324), Trm5 (COG2520), Trm7 (COG0293), TrmJ (COG0565), Dcm (COG0270), TrmO (COG1720), TrmY (COG1901), Trm1 (COG1867), Trm10 (COG2419), TruD (COG0585), Tyw1 (COG0731), Tyw3 (COG1590),  (COG2117)
